Pathway: Lysine biosynthesis - Luteitalea pratensis
KEGG pathway abac00300
Organism: Luteitalea pratensis (Prokaryotes > Bacteria > Acidobacteriota > Luteitalea)
The steps and any description are KEGG's general ones. This genome's genes are matched to them by orthology.
Class: Metabolism > Amino acid metabolism

Lysine biosynthesis, succinyl-DAP pathway, aspartate => lysine (module M00016, partly present)
Step 1: L-Aspartate => 4-Phospho-L-aspartate. ATP + L-Aspartate <=> ADP + 4-Phospho-L-aspartate (R00480, EC 2.7.2.4). Catalysed by aspartate kinase: lysC_1 (LuPra_03866), lysC_2 (LuPra_05722).
Step 2: 4-Phospho-L-aspartate => L-Aspartate 4-semialdehyde. L-Aspartate 4-semialdehyde + Orthophosphate + NADP+ <=> 4-Phospho-L-aspartate + NADPH + H+ (R02291, EC 1.2.1.11). Catalysed by aspartate-semialdehyde dehydrogenase: asd2 (LuPra_05723).
Step 3: L-Aspartate 4-semialdehyde => (2S,4S)-4-Hydroxy-2,3,4,5-tetrahydrodipicolinate. L-Aspartate 4-semialdehyde + Pyruvate <=> (2S,4S)-4-Hydroxy-2,3,4,5-tetrahydrodipicolinate + H2O (R10147, EC 4.3.3.7). Catalysed by 4-hydroxy-tetrahydrodipicolinate synthase: araD_2 (LuPra_04330), dapA_1 (LuPra_05005), dapA_2 (LuPra_05720).
Step 4: (2S,4S)-4-Hydroxy-2,3,4,5-tetrahydrodipicolinate => 2,3,4,5-Tetrahydrodipicolinate. 2,3,4,5-Tetrahydrodipicolinate + NAD+ + H2O <=> (2S,4S)-4-Hydroxy-2,3,4,5-tetrahydrodipicolinate + NADH + H+ (R04198, EC 1.17.1.8). Catalysed by 4-hydroxy-tetrahydrodipicolinate reductase: dapB (LuPra_05721). Alternatively: 2,3,4,5-Tetrahydrodipicolinate + NADP+ + H2O <=> (2S,4S)-4-Hydroxy-2,3,4,5-tetrahydrodipicolinate + NADPH + H+ (R04199, EC 1.17.1.8). Catalysed by 4-hydroxy-tetrahydrodipicolinate reductase: dapB.
Step 5: 2,3,4,5-Tetrahydrodipicolinate => N-Succinyl-2-L-amino-6-oxoheptanedioate. Succinyl-CoA + 2,3,4,5-Tetrahydrodipicolinate + H2O <=> CoA + N-Succinyl-2-L-amino-6-oxoheptanedioate (R04365, EC 2.3.1.117). Catalysed by 2,3,4,5-tetrahydropyridine-2,6-dicarboxylate N-succinyltransferase: dapD (LuPra_05719).
Step 6: N-Succinyl-2-L-amino-6-oxoheptanedioate <=> N-Succinyl-LL-2,6-diaminoheptanedioate. N-Succinyl-LL-2,6-diaminoheptanedioate + 2-Oxoglutarate <=> N-Succinyl-2-L-amino-6-oxoheptanedioate + L-Glutamate (R04475, EC 2.6.1.17). Catalysed by acetylornithine/N-succinyldiaminopimelate aminotransferase: argD (LuPra_00729).
Step 7: N-Succinyl-LL-2,6-diaminoheptanedioate => LL-2,6-Diaminoheptanedioate. Reaction R02734. No gene is listed for this step.
Step 8: LL-2,6-Diaminoheptanedioate <=> meso-2,6-Diaminoheptanedioate (R02735, EC 5.1.1.7). Catalysed by diaminopimelate epimerase: dapF (LuPra_03427).
Step 9: meso-2,6-Diaminoheptanedioate => L-Lysine. meso-2,6-Diaminoheptanedioate <=> L-Lysine + CO2 (R00451, EC 4.1.1.20). Catalysed by diaminopimelate decarboxylase: lysA (LuPra_05500).

Further reactions
2-Oxoadipate <=> L-2-Aminoadipate. L-2-Aminoadipate + 2-Oxoglutarate <=> 2-Oxoadipate + L-Glutamate (R01939, EC 2.6.1.39). Catalysed by 2-aminoadipate transaminase: lysN_2 (LuPra_03534).
meso-2,6-Diaminoheptanedioate => UDP-N-acetylmuramoyl-L-alanyl-gamma-D-glutamyl-meso-2,6-diaminopimelate. ATP + UDP-N-acetylmuramoyl-L-alanyl-D-glutamate + meso-2,6-Diaminoheptanedioate <=> ADP + Orthophosphate + UDP-N-acetylmuramoyl-L-alanyl-gamma-D-glutamyl-meso-2,6-diaminopimelate (R02788, EC 6.3.2.13). Catalysed by UDP-N-acetylmuramoyl-L-alanyl-D-glutamate--2,6-diaminopimelate ligase: murE (LuPra_05912).
UDP-N-acetylmuramoyl-L-alanyl-gamma-D-glutamyl-meso-2,6-diaminopimelate => UDP-N-acetylmuramoyl-L-alanyl-D-glutamyl-6-carboxy-L-lysyl-D-alanyl-D-alanine. ATP + UDP-N-acetylmuramoyl-L-alanyl-gamma-D-glutamyl-meso-2,6-diaminopimelate + D-Alanyl-D-alanine <=> ADP + Orthophosphate + UDP-N-acetylmuramoyl-L-alanyl-D-glutamyl-6-carboxy-L-lysyl-D-alanyl-D-alanine (R04617, EC 6.3.2.10). Catalysed by UDP-N-acetylmuramoyl-tripeptide--D-alanyl-D-alanine ligase: murF (LuPra_05911).
L-Homoserine <=> L-Aspartate 4-semialdehyde. L-Homoserine + NAD+ <=> L-Aspartate 4-semialdehyde + NADH + H+ (R01773, EC 1.1.1.3). Catalysed by homoserine dehydrogenase: hom (LuPra_03863).
L-Homoserine <=> L-Aspartate 4-semialdehyde. L-Homoserine + NADP+ <=> L-Aspartate 4-semialdehyde + NADPH + H+ (R01775, EC 1.1.1.3). Catalysed by homoserine dehydrogenase: hom.
